Trehalose biosynthesis I

Organism: Jatropha curcas
Source: Plant Reactome R-JCU-1119516; GO: trehalose biosynthetic process (GO:0005992)

Inferred computationally, by protein orthology, from the curated rice pathway; names of forms and residue numbers follow that pathway's proteins.

Parent pathway: Carbohydrate metabolism

Steps in order:

Reaction 1: alpha,alpha-trehalose-phosphate synthase (UDP-forming)
G6P + UDP-Glc → UDP + αα-T6P + H+
Takes place in: cytosol
Catalyst: alpha,alpha-trehalose-phosphate synthase (UDP-forming), alpha,alpha-trehalose-phosphate synthase (UDP-forming) activity (EC 2.4.1.15)
Where:
  G6P = alpha-D-glucose 6-phosphate(2-)
  UDP-Glc = UDP-alpha-D-glucose(2-)
  αα-T6P = alpha,alpha-trehalose 6-phosphate
  alpha,alpha-trehalose-phosphate synthase (UDP-forming) = any of JcCB0019281.10, Homologues of trehalose-6-phosphate synthase (LOC_OS05G44210.1)
  Homologues of trehalose-6-phosphate synthase (LOC_OS05G44210.1) = any of JcCB0283941.10, JcCB0044641.10, JcCB0058551.20, JcCA0071051.10, JcCA0148171.10
Followed by: step 2

Reaction 2: Trehalose-phosphatase
αα-T6P + H2O → alpha,alpha'-trehalose + Pi
Takes place in: cytosol
Catalyst: Homologues of trehalose-phosphatase (LOC_Os10g40550), trehalose-phosphatase activity (EC 3.1.3.12)
Where:
  Homologues of trehalose-phosphatase (LOC_Os10g40550) = any of JcCA0302821.10, JcCB0261921.10

Members (8): JcCA0071051.10, JcCA0148171.10, JcCA0302821.10, JcCB0019281.10, JcCB0044641.10, JcCB0058551.20, JcCB0261921.10, JcCB0283941.10